Organism: Burkholderia puraquae. Proteins placed by automatic annotation (unreviewed entries).

Sub-pathway: (R)-pantoate from 3-methyl-2-oxobutanoate
Step 1 of 2: 3-methyl-2-oxobutanoate hydroxymethyltransferase (EC 2.1.2.11). Genes: panB (B7G54_26635, A0A1X1PAZ7), panB (B7G54_21000, A0A1X1PDJ1)
  (6R)-5,10-methylene-5,6,7,8-tetrahydrofolate + 3-methyl-2-oxobutanoate + H2O = 2-dehydropantoate + (6S)-5,6,7,8-tetrahydrofolate [RHEA:11824]
Step 2 of 2: 2-dehydropantoate 2-reductase (EC 1.1.1.169). Genes: B7G54_22205 (A0A1X1PCT9), B7G54_22425 (A0A1X1PDE6), B7G54_17140 (A0A1X1PFI5), B7G54_12905 (A0A1X1PIQ6), B7G54_07565 (A0A1X1PKI5), B7G54_06780 (A0A1X1PN09)
  (R)-pantoate + NADP(+) = 2-dehydropantoate + NADPH + H(+) [RHEA:16233]

Sub-pathway: beta-alanine from L-aspartate
Step 1 of 1: aspartate 1-decarboxylase (EC 4.1.1.11). Genes: panD (B7G54_22925, A0A1X1PD84)
  L-aspartate + H(+) = beta-alanine + CO2 [RHEA:19497]

Sub-pathway: (R)-pantothenate from (R)-pantoate and beta-alanine
Step 1 of 1: pantoate--beta-alanine ligase (AMP-forming) (EC 6.3.2.1). Genes: panC (B7G54_22930, A0A1X1PDX1)
  (R)-pantoate + beta-alanine + ATP = (R)-pantothenate + AMP + diphosphate + H(+) [RHEA:10912]

Pathway: (R)-pantothenate biosynthesis (cofactor biosynthesis) in Burkholderia puraquae.
